Organism: Mus musculus (translated from human by orthology)
Evidence: text mining, prediction, high-throughput screens or automatic expansion of pathway diagrams; not curated as such by hand

Text-mined or predicted regulation:
- Transcription factors without a cited paper, each regulates transcription of [this gene product]: Ctcf, Ets1, Fos, Tfap2c [PAZAR, DoRothEA confidence D]; Elk1 [ReMap, DoRothEA confidence D]

Target: Cfap36
Identifier: Q8C6E0
Protein name: Cilia- and flagella-associated protein 36